# Pinene, camphor and geraniol degradation - Pseudomonas shahriarae
KEGG pathway pshh00907
Organism: Pseudomonas shahriarae (Prokaryotes > Bacteria > other Gammaproteobacteria > Pseudomonas)
Genes are placed on KEGG's reference pathway by orthology. The organism may not use every step.
Class: Metabolism > Metabolism of terpenoids and polyketides

Reactions:
- Geranoyl-CoA => 3-(4-Methylpent-3-en-1-yl)pent-2-enedioyl-CoA. ATP + Geranoyl-CoA + HCO3- <=> ADP + Orthophosphate + 3-(4-Methylpent-3-en-1-yl)pent-2-enedioyl-CoA (R03494, EC 6.4.1.5). Catalysed by geranyl-CoA carboxylase alpha subunit: HU773_010435; geranyl-CoA carboxylase beta subunit: atuC (HU773_010450).
- 3-(4-Methylpent-3-en-1-yl)pent-2-enedioyl-CoA => 3-Hydroxy-3-(4-methylpent-3-en-1-yl)glutaryl-CoA. 3-Hydroxy-3-(4-methylpent-3-en-1-yl)glutaryl-CoA <=> 3-(4-Methylpent-3-en-1-yl)pent-2-enedioyl-CoA + H2O (R03493, EC 4.2.1.57). Catalysed by isohexenylglutaconyl-CoA hydratase: HU773_010440.
- 3-Hydroxy-3-(4-methylpent-3-en-1-yl)glutaryl-CoA => 7-Methyl-3-oxo-6-octenoyl-CoA. 3-Hydroxy-3-(4-methylpent-3-en-1-yl)glutaryl-CoA <=> 7-Methyl-3-oxo-6-octenoyl-CoA + Acetate (R08090, EC 4.1.3.4). Catalysed by hydroxymethylglutaryl-CoA lyase: HU773_016625.
- 7-Methyl-3-oxo-6-octenoyl-CoA => 5-Methylhex-4-enoyl-CoA. 7-Methyl-3-oxo-6-octenoyl-CoA + CoA <=> 5-Methylhex-4-enoyl-CoA + Acetyl-CoA (R08091, EC 2.3.1.16). Catalysed by acetyl-CoA acyltransferase: HU773_009795, fadA (HU773_019605).
- (2E)-5-Methylhexa-2,4-dienoyl-CoA => 3-Hydroxy-5-methylhex-4-enoyl-CoA. (2E)-5-Methylhexa-2,4-dienoyl-CoA + H2O <=> 3-Hydroxy-5-methylhex-4-enoyl-CoA (R08093, EC 4.2.1.17). Catalysed by enoyl-CoA hydratase: HU773_013135; 3-hydroxyacyl-CoA dehydrogenase / enoyl-CoA hydratase / 3-hydroxybutyryl-CoA epimerase: HU773_020250; 3-hydroxyacyl-CoA dehydrogenase / enoyl-CoA hydratase / 3-hydroxybutyryl-CoA epimerase / enoyl-CoA isomerase: fadB (HU773_019610).
- 3-Hydroxy-5-methylhex-4-enoyl-CoA => 5-Methyl-3-oxo-4-hexenoyl-CoA. 3-Hydroxy-5-methylhex-4-enoyl-CoA + NAD+ <=> 5-Methyl-3-oxo-4-hexenoyl-CoA + NADH + H+ (R08094, EC 1.1.1.35). Catalysed by 3-hydroxyacyl-CoA dehydrogenase / enoyl-CoA hydratase / 3-hydroxybutyryl-CoA epimerase: HU773_020250; 3-hydroxyacyl-CoA dehydrogenase / enoyl-CoA hydratase / 3-hydroxybutyryl-CoA epimerase / enoyl-CoA isomerase: fadB.
- 5-Methyl-3-oxo-4-hexenoyl-CoA => 3-Methylcrotonyl-CoA. 5-Methyl-3-oxo-4-hexenoyl-CoA + CoA <=> 3-Methylcrotonyl-CoA + Acetyl-CoA (R08095, EC 2.3.1.16). Catalysed by acetyl-CoA acyltransferase: HU773_009795, fadA.
- cis-2-Methyl-5-isopropylhexa-2,5-dienoyl-CoA => 3-Hydroxy-2,6-dimethyl-5-methylene-heptanoyl-CoA. cis-2-Methyl-5-isopropylhexa-2,5-dienoyl-CoA + H2O <=> 3-Hydroxy-2,6-dimethyl-5-methylene-heptanoyl-CoA (R06411, EC 4.2.1.17). Catalysed by enoyl-CoA hydratase: HU773_013135; 3-hydroxyacyl-CoA dehydrogenase / enoyl-CoA hydratase / 3-hydroxybutyryl-CoA epimerase: HU773_020250; 3-hydroxyacyl-CoA dehydrogenase / enoyl-CoA hydratase / 3-hydroxybutyryl-CoA epimerase / enoyl-CoA isomerase: fadB.
- trans-2-Methyl-5-isopropylhexa-2,5-dienoyl-CoA => 3-Hydroxy-2,6-dimethyl-5-methylene-heptanoyl-CoA. trans-2-Methyl-5-isopropylhexa-2,5-dienoyl-CoA + H2O <=> 3-Hydroxy-2,6-dimethyl-5-methylene-heptanoyl-CoA (R06412, EC 4.2.1.17). Catalysed by enoyl-CoA hydratase: HU773_013135; 3-hydroxyacyl-CoA dehydrogenase / enoyl-CoA hydratase / 3-hydroxybutyryl-CoA epimerase: HU773_020250; 3-hydroxyacyl-CoA dehydrogenase / enoyl-CoA hydratase / 3-hydroxybutyryl-CoA epimerase / enoyl-CoA isomerase: fadB.
- Links (R)-(+)-Citronellal and Citronellate. (R)-(+)-Citronellal + NAD+ + H2O <=> Citronellate + NADH + H+ (R08087, EC 1.2.1.-). Catalysed by citronellol/citronellal dehydrogenase: HU773_010455.
- Citronellate => Citronellyl-CoA. Citronellate + CoA + ATP <=> Citronellyl-CoA + AMP + Diphosphate (R08088, EC 6.2.1.-). Catalysed by citronellyl-CoA synthetase: HU773_009715.
- Citronellyl-CoA => Geranoyl-CoA. Citronellyl-CoA + Acceptor <=> Geranoyl-CoA + Reduced acceptor (R08089, EC 1.3.99.-). Catalysed by citronellyl-CoA dehydrogenase: atuD (HU773_010445).
- Links (S)-(-)-Citronellal and Citronellate. (S)-(-)-Citronellal + NAD+ + H2O <=> Citronellate + NADH + H+ (R08096, EC 1.2.1.-). Catalysed by citronellol/citronellal dehydrogenase: HU773_010455.
- Links beta-Citronellol and (R)-(+)-Citronellal. beta-Citronellol + NAD+ <=> (R)-(+)-Citronellal + NADH + H+ (R10125, EC 1.1.1.-). Catalysed by citronellol/citronellal dehydrogenase: HU773_010455.
- Links (-)-Citronellol and (S)-(-)-Citronellal. (-)-Citronellol + NAD+ <=> (S)-(-)-Citronellal + NADH + H+ (R10126, EC 1.1.1.-). Catalysed by citronellol/citronellal dehydrogenase: HU773_010455.
